Pyrimidine biosynthesis in Tamlana carrageenivorans UJ94

Genome GCF_002893765.1 (Bacteroidota); 9 of 10 orthologous groups present.

- PyrB, Asparta (COG0540; Hte carbamoyltransferase, catalytic subunit): C1A40_RS15760 (WP_102996732.1, 309 aa)
- AllB, Dihydroorotase (COG0044; EC 3.5.2.3): C1A40_RS09295 (WP_102995659.1, 448 aa), C1A40_RS17555 (WP_102997009.1, 418 aa)
  (S)-dihydroorotate + H2O = N-carbamoyl-L-aspartate + H(+)
- PyrD, Dihydroorotate dehydrogenase (COG0167; EC 1.3.5.2): C1A40_RS00625 (WP_102994199.1, 343 aa)
  (S)-dihydroorotate + a quinone = orotate + a quinol
- PyrE, Orotate phosphoribosyltransferase (COG0461; EC 2.4.2.10): C1A40_RS10235 (WP_102995814.1, 214 aa)
  orotidine 5'-phosphate + diphosphate = orotate + 5-phospho-alpha-D-ribose 1-diphosphate
- PyrF, Orotidine-5'-phosphate decarboxylase (COG0284; EC 4.1.1.23): C1A40_RS16435 (WP_102996842.1, 274 aa)
  orotidine 5'-phosphate + H(+) = UMP + CO2
- Adk, Adenylate kinase (COG0563; EC 2.7.4.3): C1A40_RS03970 (WP_102994764.1, 369 aa)
  AMP + ATP = 2 ADP
- PyrH, Uridylate kinase (COG0528; EC 2.7.4.22): C1A40_RS08035 (WP_102995459.1, 235 aa)
  UMP + ATP = UDP + ADP
- Ndk, Nucleoside diphosphate kinase (COG0105; EC 2.7.4.6): C1A40_RS03410 (WP_067150463.1, 139 aa)
  (1) a ribonucleoside 5'-diphosphate + ATP = a ribonucleoside 5'-triphosphate + ADP. (2) a 2'-deoxyribonucleoside 5'-diphosphate + ATP = a 2'-deoxyribonucleoside 5'-triphosphate + ADP
- PyrG, CTP synthase (UTP-ammonia lyase) (COG0504; EC 6.3.4.2): C1A40_RS17495 (WP_102997000.1, 546 aa)
  UTP + L-glutamine + ATP + H2O = CTP + L-glutamate + ADP + phosphate + 2 H(+)
Not found in this genome: PyrC (COG0418)
